# Cocaine addiction - Petaurus breviceps papuanus (sugar glider)
KEGG pathway pbrv05030
Organism: Petaurus breviceps papuanus (sugar glider) (Eukaryotes > Animals > Mammals > other Metatheria)
Derived from the reference map by orthology, which does not show that the pathway is active here.
Class: Human Diseases > Substance dependence

Drug addiction is a chronic, relapsing disorder in which compulsive drug-seeking and drug-taking behavior persists despite serious negative consequences.There is strong evidence that the dopaminergic system that projects from the ventral tegmental area (VTA) of the midbrain to the nucleus accumbens (NAc), and to other forebrain sites, is the major substrate of reward and reinforcement for both natural rewards and addictive drugs. Cocaine binds strongly to the dopamine-reuptake transporter, preventing the reuptake of dopamine into the nerve terminal. Because of this blocking effect, dopamine remains at high concentrations in the synapse and continues to affect adjacent neurons, producing the characteristic cocaine "high." Activated D1 receptor activates the PKA signaling pathway, and this pathway plays a critical role in mediating the behavioral responses to cocaine administration. Cocaine-induced neuroadaptations, including dopamine depletion, may underlie craving and hedonic dysregulation.

## Interactions and regulation (reference wiring, genes placed by orthology)
- L-Glutamate activates GRM2.
- GRM2 activates GNAI3 group (GNAI3, GNAI2, 138175881 [GNAI], 138176031 [GNAI]).
- GNAI3 group inhibits ADCY5.
- ADCY5 activates 3',5'-Cyclic AMP.
- 3',5'-Cyclic AMP activates PRKACA/PRKACB.
- Dopamine activates DRD1 and DRD2.
- DRD2 activates GNAI3 group.
- DRD1 activates GNAS.
- GNAS activates ADCY5.
- Cocaine (USP) inhibits SLC6A3.
- PRKACA/PRKACB activates CREB1 group (CREB1, ATF2, ATF4, CREB3L4, CREB3L3, CREB3L2, CREB3, CREB3L1, CREB5, ATF6B).
- CREB1 group induces expression of PDYN and BDNF.
- GPSM1 inhibits GNAI3 group.
- RGS9 inhibits GNAI3 group.
- GRIN1 group (GRIN1, GRIN2A, GRIN2B, GRIN2C, GRIN2D, GRIN3A, GRIN3B) binds DLG4.
- CDK5R1 binds CDK5.
- CDK5 activates DLG4 and PPP1R1B by phosphorylation.
- PPP1R1B inhibits PRKACA/PRKACB.
- FOSB induces expression of GRIA2, NFKB1/RELA and CDK5.

## Genes
- MAOA (138144436): monoamine oxidase [K00274; EC 1.4.3.4]
- MAOB (138144441): monoamine oxidase [K00274; EC 1.4.3.4]
- TH (138176513): tyrosine 3-monooxygenase [K00501; EC 1.14.16.2]
- DDC (138158369): aromatic-L-amino-acid/L-tryptophan decarboxylase [K01593; EC 4.1.1.28, 4.1.1.105]
- CDK5 (138157944): (RefSeq) cyclin-dependent kinase 5 isoform X1 [K02090; EC 2.7.11.22]
- NFKB1 (138165627): nuclear factor NF-kappa-B p105 subunit [K02580]
- DRD1 (138172630): dopamine receptor D1 [K04144]
- DRD2 (138154739): dopamine receptor D2 [K04145]
- PRKACA (138157385): (RefSeq) cAMP-dependent protein kinase catalytic subunit alpha isoform X1 [K04345; EC 2.7.11.11]
- PRKACB (138166178): (RefSeq) cAMP-dependent protein kinase catalytic subunit beta isoform X1 [K04345; EC 2.7.11.11]
- BDNF (138163791): brain-derived neurotrophic factor [K04355]
- ATF4 (138173010): cyclic AMP-dependent transcription factor ATF-4 [K04374]
- ATF2 (138146516): cyclic AMP-dependent transcription factor ATF-2 [K04450]
- GRM2 (138167037): metabotropic glutamate receptor 2 [K04605]
- GNAI3 (138162902): guanine nucleotide-binding protein G(i) subunit alpha [K04630]
- GNAI2 (138167068): guanine nucleotide-binding protein G(i) subunit alpha [K04630]
- 138175881: guanine nucleotide-binding protein G(i) subunit alpha [K04630]
- 138176031: guanine nucleotide-binding protein G(i) subunit alpha [K04630]
- GNAS (138149458): guanine nucleotide-binding protein G(s) subunit alpha [K04632]
- RELA (138144857): transcription factor p65 [K04735]
- SLC6A3 (138152533): solute carrier family 6 (neurotransmitter transporter, dopamine) member 3 [K05036]
- GRIA2 (138175200): glutamate receptor 2 [K05198]
- GRIN1 (138149370): glutamate receptor ionotropic, NMDA 1 [K05208]
- GRIN2A (138159387): glutamate receptor ionotropic, NMDA 2A [K05209]
- GRIN2B (138171957): glutamate receptor ionotropic, NMDA 2B [K05210]
- GRIN2C (138152547): glutamate receptor ionotropic, NMDA 2C [K05211]
- GRIN2D (138173376): glutamate receptor ionotropic, NMDA 2D [K05212]
- GRIN3A (138163160): glutamate receptor ionotropic, NMDA 3A [K05213]
- GRIN3B (138172316): glutamate receptor ionotropic, NMDA 3B [K05214]
- CREB1 (138151693): cyclic AMP-responsive element-binding protein 1 [K05870]
- ADCY5 (138143711): adenylate cyclase 5 [K08045; EC 4.6.1.1]
- SLC18A1 (138151816): MFS transporter, DHA1 family, solute carrier family 18 (vesicular amine transporter), member A1/2 [K08155]
- SLC18A2 (138169520): MFS transporter, DHA1 family, solute carrier family 18 (vesicular amine transporter), member A1/2 [K08155]
- FOSB (138161944): protein FosB [K09029]
- CREB5 (138161749): cyclic AMP-responsive element-binding protein 5 [K09047]
- CREB3L4 (138153782): cyclic AMP-responsive element-binding protein 3 [K09048]
- CREB3L3 (138160152): cyclic AMP-responsive element-binding protein 3 [K09048]
- CREB3L2 (138160382): cyclic AMP-responsive element-binding protein 3 [K09048]
- CREB3 (138162024): cyclic AMP-responsive element-binding protein 3 [K09048]
- CREB3L1 (138163876): cyclic AMP-responsive element-binding protein 3 [K09048]
- ATF6B (138150008): cyclic AMP-dependent transcription factor ATF-6 beta [K09049]
- CDK5R1 (138162587): cyclin-dependent kinase 5 activator 1 [K11716]
- DLG4 (138142162): discs large protein 4 [K11828]
- RGS9 (138152605): regulator of G-protein signaling 9 [K13765]
- PPP1R1B (138150819): protein phosphatase 1 regulatory subunit 1B [K15494]
- GPSM1 (138147035): G-protein signaling modulator 1 [K15839]
- PDYN (138141830): proenkephalin B (prodynorphin) [K15840]
